tRNA Charging (SMP0390226)

Organism: Subdoligranulum variabile DSM 15176
Category: Metabolite Pathway / Metabolic
Propagated by homology from SMP0000820

Description
This pathway is a compilation of Escherichia coli tRNA charging reactions involving amino acids transported into the cell. The aminoacyl-tRNA synthetase is an enzyme that attaches the appropriate amino acid onto its tRNA by catalyzing the esterification of a specific cognate amino acid or its precursor to one of all its compatible cognate tRNAs to form an aminoacyl-tRNA, which plays an important role in RNA translation. 20 different Aminoacyl-tRNA synthetases can make 20 different types of aa-tRNA for each amino acid according to the genetic code. This process is called "charging" or "loading" the tRNA with amino acid. Ribosome can transfer the amino acid from tRNA to a growing peptide after the tRNA is charged.

Compounds and other labels in the diagram
Amino acid; Glycine; Glycyl-tRNA(Gly); Isoleucine--tRNA ligase; L-Alanine; L-Alanyl-tRNA(Ala); L-Arginine; L-Arginyl-tRNA(Arg); L-Asparagine; L-Asparaginyl-tRNA(Asn); L-Aspartic acid; L-Aspartyl-tRNA(Asp); L-Cysteine; L-Cysteinyl-tRNA(Cys); L-Glutamic acid; L-Glutamine; L-Glutaminyl-tRNA(Gln); L-Glutamyl-tRNA(Glu); L-Histidine; L-Histidyl-tRNA(His); L-Isoleucine; L-Isoleucyl-tRNA(Ile); L-Leucine; L-Leucyl-tRNA(Leu); L-Lysine; L-Lysyl-tRNA(Lys); L-Methionine; L-methionyl-tRNA(Met); L-Phenylalanine; L-Phenylalanyl-tRNA(Phe); L-Proline; L-Prolyl-tRNA(Pro); L-Serine; L-Seryl-tRNA(Ser); L-Threonine; L-Threonyl-tRNA(Thr); L-Tryptophan; L-Tryptophyl-tRNA(Trp); L-Tyrosine; L-Tyrosyl-tRNA(Tyr); L-Valine; L-Valyl-tRNA(Val); Protein; tRNA(Ala); tRNA(Arg); tRNA(Asn); tRNA(Asp); tRNA(Cys); tRNA(Gln); tRNA(Glu); tRNA(gly); tRNA(His); tRNA(Ile); tRNA(Leu); tRNA(Lys);  tRNA(Met); tRNA(Phe); tRNA(Pro); tRNA(Ser); tRNA(Thr); tRNA(Trp); tRNA(Tyr); tRNA(Val)